A KEGG organism pathway
Organism: Capricornis sumatraensis (Sumatran serow) (Eukaryotes > Animals > Mammals > Artiodactyla)
The steps and any description are KEGG's general ones. This genome's genes are matched to them by orthology.

Genes:
- DPP4 (138077070): dipeptidyl-peptidase 4 [K01278; EC 3.4.14.5]
- EGFR (138087135): epidermal growth factor receptor [K04361; EC 2.7.10.1]
- CLDN2 (138070927): claudin [K06087]
- CLDN1 (138073715): claudin [K06087]
- CLDN19 (138074096): claudin [K06087]
- CLDN4 (138075763): claudin [K06087]
- CLDN3 (138076034): claudin [K06087]
- CLDN15 (138076131): claudin [K06087]
- CLDN6 (138076592): claudin [K06087]
- CLDN9 (138076712): claudin [K06087]
- CLDN23 (138077729): claudin [K06087]
- 138079111: claudin [K06087]
- 138079115: claudin [K06087]
- CLDN12 (138080323): claudin [K06087]
- CLDN7 (138084259): claudin [K06087]
- CLDN14 (138086820): claudin [K06087]
- CLDN17 (138088236): claudin [K06087]
- CLDN11 (138088730): claudin [K06087]
- CLDN8 (138089068): claudin [K06087]
- CLDN10 (138089263): claudin [K06087]
- CLDN20 (138089469): claudin [K06087]
- CLDN18 (138090564): claudin [K06087]
- CLDN16 (138092066): claudin [K06087]
- CLDN25 (138092348): claudin [K06087]
- CLDN5 (138093879): claudin [K06087]
- OCLN (138094494): occludin [K06088]
- HSPG2 (138075347): basement membrane-specific heparan sulfate proteoglycan core protein [K06255]
- CD9 (138077913): CD9 antigen [K06460]
- CD63 (138078267): CD63 antigen [K06497]
- CD81 (138082995): CD81 antigen [K06508]
- LAMP2 (138070785): lysosomal-associated membrane protein 1/2 [K06528]
- LAMP1 (138089008): lysosomal-associated membrane protein 1/2 [K06528]
- EPCAM (138080787): epithelial cell adhesion molecule [K06737]
- TSG101 (138084248): ESCRT-I complex subunit TSG101 [K12183]
- VPS4A (138096145): vacuolar protein-sorting-associated protein 4 [K12196]
- VPS4B (138097465): vacuolar protein-sorting-associated protein 4 [K12196]
- CHMP1A (138096050): charged multivesicular body protein 1 [K12197]
- CHMP1B (138097524): charged multivesicular body protein 1 [K12197]
- PDCD6IP (138086921): programmed cell death 6-interacting protein [K12200]
- LDLR (138086502): low-density lipoprotein receptor [K12473]
- SCARB1 (138093505): scavenger receptor class B, member 1 [K13885]
- SLC10A1 (138072680): solute carrier family 10 (sodium/bile acid cotransporter), member 1 [K14341]
- CHMP7 (138081023): charged multivesicular body protein 7 [K15053]
- IST1 (138095852): vacuolar protein sorting-associated protein IST1 [K19476]
- TGOLN2 (138079034): trans-Golgi network integral membrane protein [K27870]

The pathway described above: Virion - Hepatitis viruses - Capricornis sumatraensis (Sumatran serow)
KEGG pathway csum03272
Class: Genetic Information Processing > Information processing in viruses
